A KEGG organism pathway
Organism: Pseudomonas imrae (Prokaryotes > Bacteria > other Gammaproteobacteria > Pseudomonas)
Projected from a reference pathway through KEGG orthologs, so not all of it need apply to this organism.
Only part of this genome's gene assignments is listed here.

## Interactions and regulation (reference wiring, genes placed by orthology)
* fliM acts indirectly on OQ460_17750 [motA].

## Genes
* OQ460_12985: CheR family methyltransferase [K00575; EC 2.1.1.80]
* fliM (OQ460_17835): flagellar motor switch protein FliM [K02416]
* OQ460_17750: flagellar motor protein [K02556]
* OQ460_17755: protein-glutamate methylesterase/protein-glutamine glutaminase [K03412; EC 3.1.1.61, 3.5.1.44]

Name of this pathway: Bacterial chemotaxis - Pseudomonas imrae
KEGG pathway pim02030
Class: Cellular Processes > Cell motility

Chemotaxis is the process by which cells sense chemical gradients in their environment and then move towards more favorable conditions. In chemotaxis, events at the receptors control autophosphorylation of the CheA histidine kinase, and the phosphohistidine is the substrate for the response regulator CheY, which catalyzes the transfer of the phosphoryl group to a conserved aspartate. The resulting CheY-P can interact with the switch mechanism in the motor. This interaction causes a change in behavior, such as in direction or speed of rotation of flagella.
